Lipoprotein biosynthesis (diacylglyceryl transfer) in Actinoalloteichus hoggarensis

Class: Protein modification. Proteins placed by automatic annotation (unreviewed entries).

Member: phosphatidylglycerol--prolipoprotein diacylglyceryl transferase (EC 2.5.1.145). Genes: lgt (AHOG_09455, A0A221W160)
  L-cysteinyl-[prolipoprotein] + a 1,2-diacyl-sn-glycero-3-phospho-(1'-sn-glycerol) = an S-1,2-diacyl-sn-glyceryl-L-cysteinyl-[prolipoprotein] + sn-glycerol 1-phosphate + H(+) [RHEA:56712]
